# Benzoate degradation - Chryseobacterium glaciei
KEGG pathway chh00362
Organism: Chryseobacterium glaciei (Prokaryotes > Bacteria > Bacteroidota > Chryseobacterium)
Projected from a reference pathway through KEGG orthologs, so not all of it need apply to this organism.
Class: Metabolism > Xenobiotics biodegradation and metabolism

## Reactions
  2-Hydroxymuconate <=> gamma-Oxalocrotonate (R03966, EC 5.3.2.6). Catalysed by 4-oxalocrotonate tautomerase: A0O34_17480.
  3-Oxoadipyl-CoA => Succinyl-CoA + Acetyl-CoA. Succinyl-CoA + Acetyl-CoA <=> CoA + 3-Oxoadipyl-CoA (R00829, EC 2.3.1.16, 2.3.1.174). Catalysed by acetyl-CoA acyltransferase: A0O34_19805; 3-oxoadipyl-CoA thiolase: A0O34_06130.
  3-Hydroxypimeloyl-CoA => 3-Oxopimeloyl-CoA. 3-Hydroxypimeloyl-CoA + NAD+ <=> 3-Oxopimeloyl-CoA + NADH + H+ (R05305, EC 1.1.1.35). Catalysed by 3-hydroxyacyl-CoA dehydrogenase: A0O34_19800.
  3-Oxopimeloyl-CoA => Glutaryl-CoA. 3-Oxopimeloyl-CoA + CoA <=> Glutaryl-CoA + Acetyl-CoA (R05586, EC 2.3.1.16). Catalysed by acetyl-CoA acyltransferase: A0O34_19805.
  Glutaryl-CoA => Crotonoyl-CoA. Glutaryl-CoA + Electron-transferring flavoprotein <=> Crotonoyl-CoA + Reduced electron-transferring flavoprotein + CO2 (R02488, EC 1.3.8.6). Catalysed by glutaryl-CoA dehydrogenase: A0O34_20465, A0O34_10410.
  (S)-3-Hydroxybutanoyl-CoA => Acetoacetyl-CoA. (S)-3-Hydroxybutanoyl-CoA + NADP+ <=> Acetoacetyl-CoA + NADPH + H+ (R01976, EC 1.1.1.157). Catalysed by 3-hydroxybutyryl-CoA dehydrogenase: A0O34_06150, A0O34_17055.
  Acetoacetyl-CoA => Acetyl-CoA. 2 Acetyl-CoA <=> CoA + Acetoacetyl-CoA (R00238, EC 2.3.1.16, 2.3.1.9). Catalysed by acetyl-CoA C-acetyltransferase: A0O34_08200, A0O34_18735, A0O34_00675, A0O34_00685; acetyl-CoA acyltransferase: A0O34_19805.
